A KEGG organism pathway
Organism: Limosilactobacillus frumenti (Prokaryotes > Bacteria > Bacilli > Limosilactobacillus)
Genes are placed on KEGG's reference pathway by orthology. The organism may not use every step.

Interactions and regulation (reference wiring, genes placed by orthology):
- Key: -> activation, -| inhibition, => induced expression, =| repressed expression, --- binding, -+- dissociation, ..> indirect effect, -/- lost interaction, ... state change.
- LF145_02630 [iscS]/LF145_03230 [iscS] -> thiI

Genes:
- LF145_02630: cysteine desulfurase [K04487; EC 2.8.1.7]
- LF145_03230: cysteine desulfurase [K04487; EC 2.8.1.7]
- mnmA (LF145_03240): tRNA 2-thiouridine(34) synthase MnmA [K00566; EC 2.8.1.13]
- thiI (LF145_02635): tRNA 4-thiouridine(8) synthase ThiI [K03151; EC 2.8.1.4]

Name of this pathway: Sulfur relay system - Limosilactobacillus frumenti
KEGG pathway lfn04122
Class: Genetic Information Processing > Folding, sorting and degradation
